MapMan bin: RNA biosynthesis > RNA polymerase II-dependent transcription > transcription initiation > SNAP snRNA transcription factor complex
Species: Pisum sativum
Database: MapMan bin assignment (PLAZA 5.0)
Identifier: 15.3.3.7
Parent bin: RNA biosynthesis > RNA polymerase II-dependent transcription > transcription initiation
Child terms with annotated genes: RNA biosynthesis > RNA polymerase II-dependent transcription > transcription initiation > SNAP snRNA transcription factor complex > component SNAPC1 (1); RNA biosynthesis > RNA polymerase II-dependent transcription > transcription initiation > SNAP snRNA transcription factor complex > component SNAPC3/SRD2 (1); RNA biosynthesis > RNA polymerase II-dependent transcription > transcription initiation > SNAP snRNA transcription factor complex > component SNAPC4 (1)

RNA biosynthesis > RNA polymerase II-dependent transcription > transcription initiation > SNAP snRNA transcription factor complex > component SNAPC1 (1):
- Psat4g038960

RNA biosynthesis > RNA polymerase II-dependent transcription > transcription initiation > SNAP snRNA transcription factor complex > component SNAPC3/SRD2 (1):
Psat0s2550g0080

RNA biosynthesis > RNA polymerase II-dependent transcription > transcription initiation > SNAP snRNA transcription factor complex > component SNAPC4 (1):
Psat1g033720
